A KEGG organism pathway
Organism: Pampinifervens diazotrophicum (Prokaryotes > Bacteria > Aquificota > Pampinifervens)
Derived from the reference map by orthology, which does not show that the pathway is active here.
Only part of this genome's gene assignments is listed here.

Genes
  dnaE (IAE16_08305): DNA polymerase III subunit alpha [K02337; EC 2.7.7.7]
  dnaN (IAE16_08520): DNA polymerase III subunit beta [K02338; EC 2.7.7.7]
  dnaX (IAE16_08730): DNA polymerase III subunit gamma/tau [K02343; EC 2.7.7.7]
  ssb (IAE16_00140): single-strand DNA-binding protein [K03111]
  mutS (IAE16_07985): DNA mismatch repair protein MutS [K03555]
  mutL (IAE16_09160): DNA mismatch repair protein MutL [K03572]
  recJ (IAE16_07780): single-stranded-DNA-specific exonuclease [K07462; EC 3.1.-.-]

The pathway described above: Mismatch repair - Pampinifervens diazotrophicum
KEGG pathway pdiz03430
Class: Genetic Information Processing > Replication and repair

DNA mismatch repair (MMR) is a highly conserved biological pathway that plays a key role in maintaining genomic stability. MMR corrects DNA mismatches generated during DNA replication, thereby preventing mutations from becoming permanent in dividing cells. MMR also suppresses homologous recombination and was recently shown to play a role in DNA damage signaling. Defects in MMR are associated with genome-wide instability, predisposition to certain types of cancer including HNPCC, resistance to certain chemotherapeutic agents, and abnormalities in meiosis and sterility in mammalian systems. The Escherichia coli MMR pathway has been extensively studied and is well characterized. In E. coli, the mismatch-activated MutS-MutL-ATP complex licenses MutH to incise the nearest unmethylated GATC sequence. UvrD and an exonuclease generate a gap. This gap is filled by pol III and DNA ligase. The GATC sites are then methylated by Dam. Several human MMR proteins have been identified based on their homology to E. coli MMR proteins. These include human homologs of MutS and MutL. Although E. coli MutS and MutL proteins are homodimers, human MutS and MutL homologs are heterodimers. The role of hemimethylated dGATC sites as a signal for strand discrimination is not conserved from E. coli to human. Human MMR is presumed to be nick-directed in vivo, and is thought to discriminate daughter and template strands using a strand-specific nick.
